Arginine biosynthesis - Candidatus Steffania adelgidicola
KEGG pathway sade00220
Organism: Candidatus Steffania adelgidicola (Prokaryotes > Bacteria > other Gammaproteobacteria > Steffania)
Projected from a reference pathway through KEGG orthologs, so not all of it need apply to this organism.
Only part of this genome's gene assignments is listed here.
Class: Metabolism > Amino acid metabolism

## Arginine biosynthesis, ornithine => arginine (module M00844, complete in this genome)
(1) Carbamoyl phosphate + L-Ornithine => L-Citrulline. Carbamoyl phosphate + L-Ornithine <=> Orthophosphate + L-Citrulline (R01398, EC 2.1.3.3). Catalysed by ornithine carbamoyltransferase: argF (GFK82_00461).
(2) L-Citrulline + L-Aspartate => N-(L-Arginino)succinate. ATP + L-Citrulline + L-Aspartate <=> AMP + Diphosphate + N-(L-Arginino)succinate (R01954, EC 6.3.4.5). Catalysed by argininosuccinate synthase: argG (GFK82_00411).
(3) N-(L-Arginino)succinate => L-Arginine + Fumarate. N-(L-Arginino)succinate <=> Fumarate + L-Arginine (R01086, EC 4.3.2.1). Catalysed by argininosuccinate lyase: argH (GFK82_00248).

## Further reactions
* L-Glutamine => Carbamoyl phosphate. 2 ATP + L-Glutamine + HCO3- + H2O <=> 2 ADP + Orthophosphate + L-Glutamate + Carbamoyl phosphate (R00575, EC 6.3.5.5). Catalysed by carbamoyl-phosphate synthase large subunit: carB (GFK82_00821); carbamoyl-phosphate synthase small subunit: carA (GFK82_00820).
* L-Glutamine => Ammonia. L-Glutamine + H2O <=> L-Glutamate + Ammonia (R00256, EC 6.3.5.5). Catalysed by carbamoyl-phosphate synthase large subunit: carB; carbamoyl-phosphate synthase small subunit: carA.

## Modules complete in this genome
* Arginine biosynthesis, ornithine => arginine (M00844)
